Organism: Gluconacetobacter aggeris. Proteins placed by automatic annotation (unreviewed entries).

Sub-pathway: phosphatidylglycerol from CDP-diacylglycerol
Step 2 of 2: phosphatidylglycerophosphatase (EC 3.1.3.27). Genes: HLH36_09950 (A0A7W4NYM3)
  a 1,2-diacyl-sn-glycero-3-phospho-(1'-sn-glycero-3'-phosphate) + H2O = a 1,2-diacyl-sn-glycero-3-phospho-(1'-sn-glycerol) + phosphate [RHEA:33751]

Pathway: phosphatidylglycerol biosynthesis (phospholipid metabolism) in Gluconacetobacter aggeris.
